EMBL GEMs Algoriphagus antarcticus DSM 15986: Lysine metabolism
Organism: Algoriphagus antarcticus DSM 15986
16 reactions and 11 genes.
The model file names no subsystems; reactions are grouped by the subsystem or pathway that their identifiers have in BiGG, VMH, KEGG or MetaCyc, so a group may be only a fragment of its pathway.

- L-Lysine + O2 -> CO2 + H+ + H2O + 5-Aminopentanamide in the cytosol. Lysine oxygenase (EC 1.13.12.2), encoded by WP_086539805.1.
- H2O + 5-Aminopentanamide -> 5-Aminopentanoate + Ammonia in the cytosol. APENTAMAH (EC 3.5.1.30), encoded by WP_086543958.1.
- 2-Oxoglutarate + 5-Aminopentanoate <-> L-Glutamate + 5-Oxopentanoate in the cytosol. 5-aminopentanoate:2-oxoglutarate aminotransferase (EC 2.6.1.48), no gene assigned.
- L-Glutamate + 2 Oxoadipate <-> 2-Oxoglutarate + L 2 Aminoadipate in the cytosol. 2 aminoadipate transaminase (EC 2.6.1.39), no gene assigned.
- 2-Oxoglutarate + D-Lysine <-> D-Glutamate + 6-Amino-2-oxohexanoate in the cytosol. D Lysine2 oxoglutarate aminotransferase, no gene assigned.
- 6-Amino-2-oxohexanoate <-> H2O + Delta1-Piperideine-2-carboxylate in the cytosol. PPD2CSPp spontaneous cyclization reaction, no gene assigned.
- H+ + NADPH + Delta1-Piperideine-2-carboxylate -> NADP+ + L-Pipecolate in the cytosol. L PipecolateNADP 2 oxidoreductase (EC 1.5.1.21), no gene assigned.
- O2 + L-Pipecolate -> H+ + Hydrogen peroxide + 2,3,4,5-Tetrahydropyridine-2-carboxylate in the cytosol. L Pipecolateoxygen 1 6 oxidoreductase (EC 1.5.3.7), encoded by WP_086542206.1.
- H+ + H2O + 2,3,4,5-Tetrahydropyridine-2-carboxylate <-> L 2 Aminoadipate 6 semialdehyde in the cytosol. AAPSAS (EC 1.2.1.31, 1.4.1.18), no gene assigned.
- H2O + NAD+ + L 2 Aminoadipate 6 semialdehyde -> 2 H+ + NADH + L 2 Aminoadipate in the cytosol. L-aminoadipate-semialdehyde dehydrogenase (NADH) (EC 1.2.1.31), encoded by WP_086543950.1.
- H2O + NAD+ + 5-Oxopentanoate -> 2 H+ + NADH + Glutarate in the cytosol. Glutarate-semialdehyde:NAD+ oxidoreductase (EC 1.2.1.20), encoded by WP_086501652.1 or WP_086543098.1 or WP_086543903.1.
- ATP + CoA + Glutarate -> ADP + Phosphate + Glutaryl-CoA in the cytosol. Glutaryl-CoA synthetase (EC 6.2.1.6), encoded by WP_086542621.1.
- FAD + H+ + Glutaryl-CoA -> Crotonoyl-CoA + CO2 + FADH2 in the cytosol. Glutaryl-CoA dehydrogenase (citosol) (EC 1.3.99.7), encoded by WP_086540360.1.
- L-Lysine <-> D-Lysine in the cytosol. Lysine racemase (EC 5.1.1.9), no gene assigned.
- H+ + 2 Oxoadipate + Lipoamide -> CO2 + S-Glutaryldihydrolipoamide in the cytosol. 2 Oxoadipatelipoamde 2 oxidoreductase decarboxylating and acceptor succinylating (EC 1.2.4.2), encoded by WP_086541406.1.
- CoA + S-Glutaryldihydrolipoamide -> Dihydrolipoamide + Glutaryl-CoA in the cytosol. Glutaryl CoAdihydrolipoamide S succinyltransferase (EC 2.3.1.61), encoded by WP_086541405.1.

Genes: WP_086543950.1, WP_086543958.1, WP_086542621.1, WP_086541405.1, WP_086540360.1, WP_086542206.1, WP_086539805.1, WP_086541406.1, WP_086501652.1, WP_086543098.1, WP_086543903.1